Organism: Lotus japonicus
Source: MapMan bin assignment (PLAZA 5.0)

Genes assigned to this bin (1):
- Lj6g0005792

MapMan bin: Nutrient uptake > metal homeostasis > copper > regulation > copper homeostasis regulator (SPL7)
Identifier: 25.4.3.1.1
Parent bin: Nutrient uptake > metal homeostasis > copper > regulation
